EMBL GEMs Propionivibrio dicarboxylicus DSM 5885: Nucleotide Salvage Pathway
Organism: Propionivibrio dicarboxylicus DSM 5885
94 reactions and 57 genes.
The model file names no subsystems; reactions are grouped by the subsystem or pathway that their identifiers have in BiGG, VMH, KEGG or MetaCyc, so a group may be only a fragment of its pathway.

- AMP + ATP <-> 2 ADP in the cytosol. Adenylate kinase (EC 2.7.4.3), encoded by WP_091936177.1 or WP_091938982.1.
- AMP + GTP <-> ADP + GDP in the cytosol. Adentylate kinase (GTP) (EC 2.7.4.4), encoded by WP_091936177.1.
- ATP -> CAMP + Diphosphate in the cytosol. Adenylate cyclase (EC 4.6.1.1), encoded by WP_091937882.1 or WP_091937980.1.
- CAMP + H2O -> AMP + H+ in the cytosol. 3',5'-cyclic-nucleotide phosphodiesterase (EC 3.1.4.53), encoded by WP_091934429.1 or WP_091937880.1 or WP_091938443.1 or WP_091938822.1.
- 2 ATP + H+ -> P1,P4-Bis(5'-adenosyl) tetraphosphate + Diphosphate in the cytosol. Ap4A synthetase (EC 2.7.7), encoded by WP_091936617.1.
- P1,P4-Bis(5'-adenosyl) tetraphosphate + H2O -> 2 ADP + 2 H+ in the cytosol. Ap4A hydrolase (EC 3.6.1.41), encoded by WP_091932134.1.
- ATP + H+ + H2O -> ITP + Ammonium in the cytosol. ATP amine hydrolysis (spontaneous) (EC 3.5.4.18), spontaneous (no gene).
- AMP + ITP <-> ADP + IDP in the cytosol. Adentylate kinase (ITP), encoded by WP_091936177.1.
- H2O + ITP -> H+ + IDP + Phosphate in the cytosol. Nucleoside-triphosphatase (ITP) (EC 3.6.1.5), encoded by WP_091935283.1.
- H2O + ITP -> H+ + IMP + Diphosphate in the cytosol. Nucleoside triphosphate pyrophosphorylase (itp) (EC 3.6.1.8), encoded by WP_091932908.1.
- H2O + IMP -> Inosine + Phosphate in the cytosol. 5'-nucleotidase (IMP) (EC 3.1.3.5), encoded by WP_091938659.1.
- H2O + Inosine -> Hypoxanthine + D-Ribose in the cytosol. Inosine hydrolase (EC 3.2.2.8), no gene assigned.
- H2O + Hypoxanthine + NAD+ -> H+ + NADH + Xanthine in the cytosol. Hypoxanthine dehydrogenase (EC 1.17.1.4), encoded by WP_091933295.1 or WP_091938842.1.
- H2O + NAD+ + Xanthine -> H+ + NADH + Urate in the cytosol. Xanthine dehydrogenase (EC 1.17.1.4), encoded by WP_091933295.1 or WP_091938842.1.
- 5-Phospho-alpha-D-ribose 1-diphosphate + Xanthine -> Diphosphate + Xanthosine 5'-phosphate in the cytosol. Xanthine phosphoribosyltransferase (EC 2.4.2.8), encoded by WP_091933860.1 or WP_091937998.1.
- H2O + Xanthosine 5'-phosphate -> Phosphate + Xanthosine in the cytosol. 5'-nucleotidase (XMP) (EC 3.1.3.5), encoded by WP_091938659.1.
- Hypoxanthine + 5-Phospho-alpha-D-ribose 1-diphosphate -> IMP + Diphosphate in the cytosol. Hypoxanthine phosphoribosyltransferase (Hypoxanthine) (EC 2.4.2.8), encoded by WP_091933860.1 or WP_091936907.1 or WP_091937998.1.
- Inosine + Phosphate <-> Hypoxanthine + Alpha-D-Ribose 1-phosphate in the cytosol. Purine-nucleoside phosphorylase (Inosine) (EC 2.4.2.15), no gene assigned.
- Deoxyinosine + Phosphate <-> 2-Deoxy-D-ribose 1-phosphate + Hypoxanthine in the cytosol. Purine-nucleoside phosphorylase (Deoxyinosine) (EC 2.4.2.4), no gene assigned.
- Deoxyadenosine + Phosphate <-> 2-Deoxy-D-ribose 1-phosphate + Adenine in the cytosol. Purine-nucleoside phosphorylase (Deoxyadenosine) (EC 2.4.2.1), no gene assigned.
- Deoxyguanosine + Phosphate <-> 2-Deoxy-D-ribose 1-phosphate + Guanine in the cytosol. Purine-nucleoside phosphorylase (Deoxyguanosine) (EC 2.4.2.4), no gene assigned.
- Guanine + 5-Phospho-alpha-D-ribose 1-diphosphate -> GMP + Diphosphate in the cytosol. Guanine phosphoribosyltransferase (EC 2.4.2.8), encoded by WP_091933860.1 or WP_091936907.1 or WP_091937998.1.
- ATP + GMP <-> ADP + GDP in the cytosol. Guanylate kinase (GMP:ATP) (EC 2.7.4.8), encoded by WP_091932523.1.
- GMP + H2O -> Guanosine + Phosphate in the cytosol. 5'-nucleotidase (GMP) (EC 3.1.3.5), encoded by WP_091938659.1.
- Guanosine + Phosphate <-> Guanine + Alpha-D-Ribose 1-phosphate in the cytosol. Purine-nucleoside phosphorylase (Guanosine) (EC 2.4.2.15), no gene assigned.
- Phosphate + Uridine <-> Alpha-D-Ribose 1-phosphate + Uracil in the cytosol. Pyrimidine-nucleoside phosphorylase (uracil) (EC 2.4.2.3), no gene assigned.
- 5,6-dihydrouracil + NAD+ <-> H+ + NADH + Uracil in the cytosol. Dihydrouracil dehydrogenase (NAD) (EC 1.3.1.1), no gene assigned.
- 5-Phospho-alpha-D-ribose 1-diphosphate + Uracil -> Diphosphate + UMP in the cytosol. Uracil phosphoribosyltransferase (EC 2.4.2.9), encoded by WP_091933392.1 or WP_091936430.1.
- H2O + UMP -> Phosphate + Uridine in the cytosol. 5'-nucleotidase (UMP) (EC 3.1.3.5), encoded by WP_091938659.1.
- ATP + UMP <-> ADP + UDP in the cytosol. UMP kinase (EC 2.7.4.4), encoded by WP_091936891.1 or WP_091938982.1.
- Cytosine + H+ + H2O -> Ammonium + Uracil in the cytosol. Cytosine deaminase (EC 3.5.4.1), encoded by WP_091936988.1.
- ATP + CMP <-> ADP + CDP in the cytosol. Cytidylate kinase (CMP) (EC 2.7.4.25), encoded by WP_091938982.1.
- ATP + CDP <-> ADP + CTP in the cytosol. Nucleoside-diphosphate kinase (ATP:CDP) (EC 2.7.4.6), encoded by WP_091936177.1 or WP_091940308.1.
- CTP + H2O -> CDP + H+ + Phosphate in the cytosol. Nucleoside-triphosphatase (CTP) (EC 3.6.1.5), encoded by WP_091935283.1.
- CDP + Reduced thioredoxin -> DCDP + H2O + Oxidized thioredoxin in the cytosol. Ribonucleoside-diphosphate reductase (CDP) (EC 1.17.4.1), encoded by WP_091935265.1 or WP_091936671.1 or WP_091937606.1.
- ATP + DCMP <-> ADP + DCDP in the cytosol. Cytidylate kinase (dCMP) (EC 2.7.4.25), encoded by WP_091938982.1.
- ATP + DCDP <-> ADP + DCTP in the cytosol. Nucleoside-diphosphate kinase (ATP:dCDP) (EC 2.7.4.6), encoded by WP_091936177.1 or WP_091940308.1.
- DCTP + H+ + H2O -> DUTP + Ammonium in the cytosol. DCTP deaminase (EC 3.5.4.13), encoded by WP_091938704.1.
- DUTP + H2O -> DUMP + H+ + Diphosphate in the cytosol. DUTP diphosphatase (EC 3.6.1.23), encoded by WP_091939497.1.
- DUMP + H2O -> Deoxyuridine + Phosphate in the cytosol. 5'-nucleotidase (dUMP) (EC 3.1.3.89), encoded by WP_091938659.1.
- ATP + Deoxyuridine -> ADP + DUMP + H+ in the cytosol. Deoxyuridine kinase (ATP:Deoxyuridine) (EC 2.7.1.21), no gene assigned.
- DUMP + 5,10-Methylenetetrahydrofolate -> 7,8-Dihydrofolate + DTMP in the cytosol. Thymidylate synthase (EC 2.1.1.45), encoded by WP_091938707.1 or WP_091938845.1.
- ATP + DTMP <-> ADP + DTDP in the cytosol. DTMP kinase (EC 2.7.4.9), encoded by WP_091936738.1.
- ATP + DTDP <-> ADP + DTTP in the cytosol. Nucleoside-diphosphate kinase (ATP:dTDP) (EC 2.7.4.6), encoded by WP_091936177.1 or WP_091940308.1.
- DTMP + H2O -> Phosphate + Thymidine in the cytosol. 5'-nucleotidase (dTMP) (EC 3.1.3.89), encoded by WP_091938659.1.
- ATP + DUMP <-> ADP + DUDP in the cytosol. Uridylate kinase (dUMP) (EC 2.7.4.9), encoded by WP_091936738.1 or WP_091936891.1.
- ATP + DUDP <-> ADP + DUTP in the cytosol. Nucleoside-diphosphate kinase (ATP:dUDP) (EC 2.7.4.6), encoded by WP_091936177.1 or WP_091940308.1.
- DCTP + H2O -> DCMP + H+ + Diphosphate in the cytosol. Nucleoside triphosphate pyrophosphorylase (dctp) (EC 3.6.1.65), encoded by WP_091931549.1 or WP_091937488.1.
- DCMP + H2O -> Deoxycytidine + Phosphate in the cytosol. 5'-nucleotidase (dCMP) (EC 3.1.3.89), encoded by WP_091938659.1.
- CTP + H2O -> CMP + H+ + Diphosphate in the cytosol. Nucleoside triphosphate pyrophosphorylase (ctp) (EC 3.6.1.8), encoded by WP_091931549.1 or WP_091937488.1.
- CTP + Reduced thioredoxin -> DCTP + H2O + Oxidized thioredoxin in the cytosol. Ribonucleoside triphosphate reductase  CTP (EC 1.17.4.2), encoded by WP_091937565.1.
- ATP + DGMP <-> ADP + DGDP in the cytosol. Deoxyguanylate kinase (dGMP:ATP) (EC 2.7.4.8), encoded by WP_091932523.1.
- ATP + DGDP <-> ADP + DGTP in the cytosol. Nucleoside-diphosphate kinase (ATP:dGDP) (EC 2.7.4.6), encoded by WP_091936177.1 or WP_091940308.1.
- 2 GTP -> 2 Diphosphate + Cyclic diguanosine monophosphate in the cytosol. Diguanylate cyclase, encoded by WP_091931552.1 or WP_091932095.1 or WP_091932583.1 or WP_091934561.1 or WP_091935351.1 or WP_091936642.1 or WP_091936666.1 or WP_091937474.1 or WP_091937755.1 or WP_091938047.1 or WP_091938604.1 or WP_091938822.1 or WP_091939257.1 or WP_091940079.1 or WP_091940390.1.
- GTP + 2 H2O -> GMP + 2 H+ + 2 Phosphate in the cytosol. GTP diphosphohydrolase (EC 3.6.1.5), encoded by WP_091940486.1.
- GTP + H+ + H2O -> Ammonium + XTP in the cytosol. GTP amine hydrolysis (spontaneous), spontaneous (no gene).
- H2O + XTP -> H+ + Diphosphate + Xanthosine 5'-phosphate in the cytosol. Nucleoside triphosphate pyrophosphorylase (xtp) (EC 3.6.1.66), encoded by WP_091932908.1.
- GTP -> 3',5'-Cyclic GMP + Diphosphate in the cytosol. Guanylate cyclase (EC 4.6.1.2), encoded by WP_091937882.1.
- 3',5'-Cyclic GMP + H2O -> GMP + H+ in the cytosol. 3',5'-cyclic-nucleotide phosphodiesterase (EC 3.1.4.35), encoded by WP_091934429.1 or WP_091938822.1.
- H2O + 5-Phosphoguanylyl(3->5)guanosine -> 2 GMP + H+ in the cytosol. Linear diguanylate phosphodiesterase, no gene assigned.
- H+ + Malonate semialdehyde + NADPH -> 3-Hydroxypropanoate + NADP+ in the cytosol. Malonic semialdehyde reductase (EC 1.1.1.298), encoded by WP_091933141.1.
- ATP + GDP <-> ADP + GTP in the cytosol. Nucleoside-diphosphate kinase (ATP:GDP) (EC 2.7.4.6), encoded by WP_091936177.1 or WP_091940308.1.
- ATP + UDP <-> ADP + UTP in the cytosol. Nucleoside-diphosphate kinase (ATP:UDP) (EC 2.7.4.6), encoded by WP_091936177.1 or WP_091940308.1.
- Reduced thioredoxin + UTP -> DUTP + H2O + Oxidized thioredoxin in the cytosol. Ribonucleoside triphosphate reductase  UTP (EC 1.17.4.2), encoded by WP_091937565.1.
- ATP + H+ + Nicotinate D-ribonucleotide <-> Deamino-NAD+ + Diphosphate in the cytosol. Nicotinate-nucleotide adenylyltransferase (EC 2.7.7.18), encoded by WP_091932359.1.
- H2O + Xanthosine 5'-phosphate -> Phosphate + Xanthosine in the periplasm. 5'-nucleotidase (XMP) (EC 3.1.3.5), encoded by WP_091939374.1.
- H2O + IMP -> Inosine + Phosphate in the periplasm. 5'-nucleotidase (IMP) (EC 3.1.3.5), encoded by WP_091939374.1.
- H2O + UMP -> Phosphate + Uridine in the periplasm. 5'-nucleotidase (UMP) (EC 3.1.3.5), encoded by WP_091939374.1.
- DCMP + H2O -> Deoxycytidine + Phosphate in the periplasm. 5'-nucleotidase (dCMP) (EC 3.1.3.89), encoded by WP_091939374.1.
- CMP + H2O -> Cytidine + Phosphate in the cytosol. 5'-nucleotidase (CMP) (EC 3.1.3.91), encoded by WP_091938659.1.
- CMP + H2O -> Cytidine + Phosphate in the periplasm. 5'-nucleotidase (CMP) (EC 3.1.3.91), encoded by WP_091939374.1.
- DTMP + H2O -> Phosphate + Thymidine in the periplasm. 5'-nucleotidase (dTMP) (EC 3.1.3.89), encoded by WP_091939374.1.
- DAMP + H2O -> Deoxyadenosine + Phosphate in the periplasm. 5'-nucleotidase (dAMP) (EC 3.1.3.89), encoded by WP_091939374.1.
- AMP + H2O -> Adenosine + Phosphate in the cytosol. 5'-nucleotidase (AMP) (EC 3.1.3.5), encoded by WP_091938659.1.
- Adenosine + H+ + H2O -> Inosine + Ammonium in the cytosol. Adenosine deaminase (EC 3.5.4.4), encoded by WP_091934535.1.
- Adenosine + ATP -> ADP + AMP + H+ in the cytosol. Adenosine kinase (EC 2.7.1.74), encoded by WP_091932124.1 or WP_091936177.1.
- AMP + H2O -> Adenosine + Phosphate in the periplasm. 5'-nucleotidase (AMP) (EC 3.1.3.5), encoded by WP_091939374.1.
- DGMP + H2O -> Deoxyguanosine + Phosphate in the cytosol. 5'-nucleotidase (dGMP) (EC 3.1.3.89), encoded by WP_091938659.1.
- DGMP + H2O -> Deoxyguanosine + Phosphate in the periplasm. 5'-nucleotidase (dGMP) (EC 3.1.3.89), encoded by WP_091939374.1.
- GMP + H2O -> Guanosine + Phosphate in the periplasm. 5'-nucleotidase (GMP) (EC 3.1.3.5), encoded by WP_091939374.1.
- GTP + H2O -> GDP + H+ + Phosphate in the cytosol. Nucleoside-triphosphatase (GTP) (EC 3.6.5.6), encoded by WP_091935283.1.
- ADP + Reduced thioredoxin -> DADP + H2O + Oxidized thioredoxin in the cytosol. Ribonucleoside-diphosphate reductase (ADP) (EC 1.17.4.1), encoded by WP_091935265.1 or WP_091936671.1 or WP_091937606.1.
- ATP + DAMP <-> ADP + DADP in the cytosol. Deoxyadenylate kinase (EC 2.7.4.3), encoded by WP_091932569.1 or WP_091936177.1.
- ATP + DADP <-> ADP + DATP in the cytosol. Nucleoside-diphosphate kinase (ATP:dADP) (EC 2.7.4.6), encoded by WP_091936177.1 or WP_091940308.1.
- DATP + H+ + H2O -> DITP + Ammonium in the cytosol. DATP amine hydrolysis (spontaneous), spontaneous (no gene).
- DITP + H2O -> DIMP + H+ + Diphosphate in the cytosol. Nucleoside triphosphate pyrophosphorylase (ditp) (EC 3.6.1.66), encoded by WP_091932908.1.
- DIMP + H2O -> Deoxyinosine + Phosphate in the cytosol. 5'-nucleotidase (dIMP), encoded by WP_091938659.1.
- DATP + H2O -> DAMP + H+ + Diphosphate in the cytosol. Nucleoside triphosphate pyrophosphorylase (datp) (EC 3.6.1.19), encoded by WP_091938764.1.
- DAMP + H2O -> Deoxyadenosine + Phosphate in the cytosol. 5'-nucleotidase (dAMP) (EC 3.1.3.89), encoded by WP_091938659.1.
- Deoxyadenosine + H+ + H2O -> Deoxyinosine + Ammonium in the cytosol. Deoxyadenosine deaminase (EC 3.5.4.4), encoded by WP_091934535.1.
- GDP + Reduced thioredoxin -> DGDP + H2O + Oxidized thioredoxin in the cytosol. Ribonucleoside-diphosphate reductase (GDP) (EC 1.17.4.1), encoded by WP_091935265.1 or WP_091936671.1 or WP_091937606.1.
- Reduced thioredoxin + UDP -> DUDP + H2O + Oxidized thioredoxin in the cytosol. Ribonucleoside-diphosphate reductase (UDP) (EC 1.17.4.1), encoded by WP_091935265.1 or WP_091936671.1 or WP_091937606.1.
- ATP + Reduced thioredoxin -> DATP + H2O + Oxidized thioredoxin in the cytosol. Ribonucleoside triphosphate reductase  ATP (EC 1.17.4.2), encoded by WP_091937565.1.
- GTP + Reduced thioredoxin -> DGTP + H2O + Oxidized thioredoxin in the cytosol. Ribonucleoside triphosphate reductase  GTP (EC 1.17.4.2), encoded by WP_091937565.1.

Genes: WP_091934535.1, WP_091936177.1, WP_091938982.1, WP_091937882.1, WP_091937980.1, WP_091932124.1, WP_091932134.1, WP_091936617.1, WP_091936988.1, WP_091932569.1, WP_091938704.1, WP_091932523.1, WP_091931552.1, WP_091932095.1, WP_091932583.1, WP_091934561.1, WP_091935351.1, WP_091936642.1, WP_091936666.1, WP_091937474.1, WP_091937755.1, WP_091938047.1, WP_091938604.1, WP_091938822.1, WP_091939257.1, WP_091940079.1, WP_091940390.1, WP_091936738.1, WP_091939497.1, WP_091940486.1, WP_091933860.1, WP_091936907.1, WP_091937998.1, WP_091933295.1, WP_091938842.1, WP_091933141.1, WP_091940308.1, WP_091932359.1, WP_091938659.1, WP_091939374.1, WP_091935283.1, WP_091932908.1, WP_091931549.1, WP_091937488.1, WP_091938764.1, WP_091934429.1, WP_091937880.1, WP_091938443.1, WP_091935265.1, WP_091936671.1, WP_091937606.1, WP_091937565.1, WP_091938707.1, WP_091938845.1, WP_091936891.1, WP_091933392.1, WP_091936430.1